MapMan bin: Protein homeostasis > ubiquitin-proteasome system > ubiquitin-fold protein conjugation > ubiquitin conjugation (ubiquitylation) > ubiquitin-ligase E3 activities > RING-domain E3 ligase activities > E3 ubiquitin ligase (LOG2/LUL)
Species: Utricularia gibba
Database: MapMan bin assignment (PLAZA 5.0)
Identifier: 19.2.2.1.4.3.10
Parent bin: Protein homeostasis > ubiquitin-proteasome system > ubiquitin-fold protein conjugation > ubiquitin conjugation (ubiquitylation) > ubiquitin-ligase E3 activities > RING-domain E3 ligase activities

Genes assigned to this bin (3):
- unitig_26.g8942
- unitig_578.g16389
- unitig_8.g4707
